Cellulose biosynthesis

Organism: Corchorus capsularis
Source: Plant Reactome R-CCP-1119314; GO: cellulose biosynthetic process (GO:0030244)

Inferred computationally, by protein orthology, from the curated rice pathway; names of forms and residue numbers follow that pathway's proteins.

Parent pathway: Carbohydrate metabolism

Steps:

Step 1: Cellulose synthase (UDP-forming)
Equation: UDP-Glc [cytosol] + (1,4-beta-D-glucan) [plant-type cell wall] → UDP [cytosol] + (1,4-beta-D-glucan) [plant-type cell wall]
Enzyme or catalyst: cellulose synthase [plasma membrane], cellulose synthase (UDP-forming) activity (EC 2.4.1.12)
Where:
  UDP-Glc = UDP-alpha-D-glucose(2-)
  cellulose synthase = any of CCACVL1_03167, CCACVL1_15850, CCACVL1_22180, Homologues of CESA8 - cellulose synthase A8 (LOC_OS07G10770.1), Homologues of CESA7 - cellulose synthase A7 (LOC_OS10G32980.1)
  Homologues of CESA8 - cellulose synthase A8 (LOC_OS07G10770.1) = any of CCACVL1_19287, CCACVL1_18312
  Homologues of CESA7 - cellulose synthase A7 (LOC_OS10G32980.1) = any of CCACVL1_07812, CCACVL1_30842

Genes (7): CCACVL1_03167, CCACVL1_07812, CCACVL1_15850, CCACVL1_18312, CCACVL1_19287, CCACVL1_22180, CCACVL1_30842